EMBL GEMs Nocardia niigatensis NBRC 100131: Glyoxylate Metabolism
Organism: Nocardia niigatensis NBRC 100131
4 reactions and 3 genes.
The model file names no subsystems; reactions are grouped by the subsystem or pathway that their identifiers have in BiGG, VMH, KEGG or MetaCyc, so a group may be only a fragment of its pathway.

- ATP + (R)-Glycerate => 3-Phospho-D-glycerate + ADP + H+ in the cytosol. Glycerate kinase (EC 2.7.1.31), encoded by WP_040862410.1.
- Glyoxylate + H+ + NADH => Glycolate + NAD+ in the cytosol. Glycolate dehydrogenase (NAD) (EC 1.1.1.79), encoded by WP_040857602.1 or WP_040863641.1.
- Glyoxylate + H+ + NADPH => Glycolate + NADP+ in the cytosol. Glycolate dehydrogenase (NADP) (EC 1.1.1.79), encoded by WP_040863641.1.
- ATP + CoA + Oxalate => AMP + Oxalyl-CoA + Diphosphate in the cytosol. OXACOAL (EC 6.2.1.8), no gene assigned.